Pathway: Biotin metabolism - Streptomyces xiamenensis
KEGG pathway sxi00780
Organism: Streptomyces xiamenensis (Prokaryotes > Bacteria > Actinomycetota > Streptomyces)
Derived from the reference map by orthology, which does not show that the pathway is active here.
Class: Metabolism > Metabolism of cofactors and vitamins

Biotin biosynthesis, pimeloyl-ACP/CoA => biotin (module M00123, complete in this genome):
1) Pimeloyl-[acyl-carrier protein] => 8-Amino-7-oxononanoate. Pimeloyl-[acyl-carrier protein] + L-Alanine <=> 8-Amino-7-oxononanoate + Acyl-carrier protein + CO2 (R10124, EC 2.3.1.47). Catalysed by 8-amino-7-oxononanoate synthase: SXIM_50840, SXIM_30420.
2) New starting compound: Pimeloyl-CoA => 8-Amino-7-oxononanoate. Pimeloyl-CoA + L-Alanine <=> 8-Amino-7-oxononanoate + CoA + CO2 (R03210, EC 2.3.1.47). Catalysed by 8-amino-7-oxononanoate synthase: SXIM_50840, SXIM_30420.
3) 8-Amino-7-oxononanoate => 7,8-Diaminononanoate. S-Adenosyl-L-methionine + 8-Amino-7-oxononanoate <=> S-Adenosyl-4-methylthio-2-oxobutanoate + 7,8-Diaminononanoate (R03231, EC 2.6.1.62). Catalysed by adenosylmethionine---8-amino-7-oxononanoate aminotransferase: SXIM_50820.
4) 7,8-Diaminononanoate => Dethiobiotin. ATP + 7,8-Diaminononanoate + CO2 <=> ADP + Orthophosphate + Dethiobiotin (R03182, EC 6.3.3.3). Catalysed by dethiobiotin synthetase: SXIM_50810.
5) Dethiobiotin => Biotin. Dethiobiotin + Sulfur donor + 2 S-Adenosyl-L-methionine + 2 e- + 2 H+ <=> Biotin + 2 L-Methionine + 2 5'-Deoxyadenosine (R01078, EC 2.8.1.6). Catalysed by biotin synthase: SXIM_50830.

Further reactions:
  Malonyl-[acp] methyl ester => 3-Ketoglutaryl-[acp] methyl ester. Malonyl-[acp] methyl ester + Malonyl-[acyl-carrier protein] <=> 3-Ketoglutaryl-[acp] methyl ester + CO2 + Acyl-carrier protein (R10115, EC 2.3.1.179). Catalysed by 3-oxoacyl-[acyl-carrier-protein] synthase II: SXIM_24730, SXIM_13120, SXIM_30440.
  3-Ketoglutaryl-[acp] methyl ester => 3-Hydroxyglutaryl-[acp] methyl ester. 3-Ketoglutaryl-[acp] methyl ester + NADPH + H+ <=> 3-Hydroxyglutaryl-[acp] methyl ester + NADP+ (R10116, EC 1.1.1.100). Catalysed by 3-oxoacyl-[acyl-carrier protein] reductase: SXIM_52830, SXIM_53010, SXIM_08050, SXIM_26480, SXIM_30870, SXIM_40100, SXIM_02400.
  Glutaryl-[acp] methyl ester => 3-Ketopimeloyl-[acp] methyl ester. Glutaryl-[acp] methyl ester + Malonyl-[acyl-carrier protein] <=> 3-Ketopimeloyl-[acp] methyl ester + CO2 + Acyl-carrier protein (R10119, EC 2.3.1.179). Catalysed by 3-oxoacyl-[acyl-carrier-protein] synthase II: SXIM_24730, SXIM_13120, SXIM_30440.
  3-Ketopimeloyl-[acp] methyl ester => 3-Hydroxypimeloyl-[acp] methyl ester. 3-Ketopimeloyl-[acp] methyl ester + NADPH + H+ <=> 3-Hydroxypimeloyl-[acp] methyl ester + NADP+ (R10120, EC 1.1.1.100). Catalysed by 3-oxoacyl-[acyl-carrier protein] reductase: SXIM_52830, SXIM_53010, SXIM_08050, SXIM_26480, SXIM_30870, SXIM_40100, SXIM_02400.
  8-Amino-7-(carboxyamino)nonanoate => Dethiobiotin. 8-Amino-7-(carboxyamino)nonanoate + ATP <=> Dethiobiotin + ADP + Orthophosphate (R12934, EC 6.3.3.3). Catalysed by dethiobiotin synthetase: SXIM_50810.
  Biotin => Biotinyl-5'-AMP. ATP + Biotin <=> Diphosphate + Biotinyl-5'-AMP (R01074, EC 6.3.4.15). Catalysed by BirA family transcriptional regulator, biotin operon repressor / biotin---[acetyl-CoA-carboxylase] ligase: SXIM_35310.
  Biotinyl-5'-AMP => Holo-[carboxylase]. Biotinyl-5'-AMP + Apo-[carboxylase] <=> AMP + Holo-[carboxylase] (R05145, EC 6.3.4.15). Catalysed by BirA family transcriptional regulator, biotin operon repressor / biotin---[acetyl-CoA-carboxylase] ligase: SXIM_35310.

Modules complete in this genome:
  Biotin biosynthesis, pimeloyl-ACP/CoA => biotin (M00123)
